One subsystem of EMBL GEMs Lactobacillus paracollinoides TMW 1 1994, a genome-scale metabolic model of Lactobacillus paracollinoides TMW 1 1994: 20 reactions and 25 genes.
The model file names no subsystems; reactions are grouped by the subsystem or pathway that their identifiers have in BiGG, VMH, KEGG or MetaCyc, so a group may be only a fragment of its pathway.

- D-Erythrose 4-phosphate + H2O + Phosphoenolpyruvate → 2-Dehydro-3-deoxy-D-arabino-heptonate 7-phosphate + Phosphate in the cytosol. 3-deoxy-D-arabino-heptulosonate 7-phosphate synthetase (EC 2.5.1.54), encoded by WP_056987598.1 or WP_065928660.1.
- 2-Dehydro-3-deoxy-D-arabino-heptonate 7-phosphate → 3-Dehydroquinate + Phosphate in the cytosol. 3-dehydroquinate synthase (EC 4.2.3.4), encoded by WP_065928661.1 or WP_065928664.1.
- 3-Dehydroquinate → 3-Dehydroshikimate + H2O in the cytosol. 3-dehydroquinate dehydratase, irreversible (EC 4.2.1.10), encoded by WP_065901614.1 or WP_083215461.1.
- 3-Dehydroshikimate + H+ + NADPH ⇌ NADP+ + Shikimate in the cytosol. Shikimate dehydrogenase (EC 1.1.1.282), encoded by WP_054709424.1.
- ATP + Shikimate → ADP + H+ + Shikimate 5-phosphate in the cytosol. Shikimate kinase (EC 2.7.1.71), encoded by WP_054710620.1.
- Phosphoenolpyruvate + Shikimate 5-phosphate ⇌ 5-O-(1-Carboxyvinyl)-3-phosphoshikimate + Phosphate in the cytosol. 3-phosphoshikimate 1-carboxyvinyltransferase (EC 2.5.1.19), encoded by WP_065928517.1.
- 5-O-(1-Carboxyvinyl)-3-phosphoshikimate → Chorismate + Phosphate in the cytosol. Chorismate synthase (EC 4.2.3.5), encoded by WP_065928518.1.
- Chorismate + L-Glutamine → Anthranilate + L-Glutamate + H+ + Pyruvate in the cytosol. Anthranilate synthase (EC 4.1.3.27), encoded by WP_056987311.1 or WP_056987448.1 or WP_065901625.1 or (WP_056987448.1 and WP_065901625.1).
- Anthranilate + 5-Phospho-alpha-D-ribose 1-diphosphate → Diphosphate + N-(5-Phospho-D-ribosyl)anthranilate in the cytosol. Anthranilate phosphoribosyltransferase (EC 2.4.2.18), encoded by WP_054712133.1 or WP_065901625.1.
- N-(5-Phospho-D-ribosyl)anthranilate → 1-(2-Carboxyphenylamino)-1-deoxy-D-ribulose 5-phosphate in the cytosol. Phosphoribosylanthranilate isomerase (irreversible) (EC 5.3.1.24), encoded by WP_065901626.1.
- 1-(2-Carboxyphenylamino)-1-deoxy-D-ribulose 5-phosphate + H+ → C'-(3-Indolyl)-glycerol 3-phosphate + CO2 + H2O in the cytosol. Indole-3-glycerol-phosphate synthase (EC 4.1.1.48), encoded by WP_065928657.1.
- C'-(3-Indolyl)-glycerol 3-phosphate + L-Serine → Glyceraldehyde 3-phosphate + H2O + L-Tryptophan in the cytosol. Tryptophan synthase (indoleglycerol phosphate) (EC 4.2.1.20), encoded by WP_056987446.1 and WP_065928656.1.
- C'-(3-Indolyl)-glycerol 3-phosphate → Glyceraldehyde 3-phosphate + Indole in the cytosol. Tryptophan synthase (indoleglycerol phosphate) (EC 4.2.1.20), encoded by WP_065928656.1.
- Indole + L-Serine → H2O + L-Tryptophan in the cytosol. Tryptophan synthase (indole) (EC 4.2.1.20), encoded by WP_056987446.1.
- 2-Oxoglutarate + L-Phenylalanine ⇌ L-Glutamate + Phenylpyruvate in the cytosol. Phenylalanine transaminase (EC 2.6.1.9), encoded by WP_054709552.1 or WP_054712499.1 or WP_056987244.1 or WP_065928586.1 or WP_083224384.1.
- 2-Oxoglutarate + L-Tyrosine ⇌ 3-(4-Hydroxyphenyl)pyruvate + L-Glutamate in the cytosol. Tyrosine transaminase (EC 2.6.1.1, 2.6.1.5, 2.6.1.57), encoded by WP_054709552.1 or WP_054712499.1 or WP_056987244.1 or WP_083224384.1.
- CoA + Phenylpyruvate + Ferredoxin (oxidized form 4:2) ⇌ CO2 + H+ + Phenylacetyl-CoA + Ferredoxin (reduced form 4:2) in the cytosol. Indolepyruvate ferredoxin oxidoreductase (phenylpyvurate), no gene assigned.
- Chorismate → Prephenate in the cytosol. Chorismate mutase (EC 5.4.99.5), encoded by WP_056987598.1 or WP_065928660.1.
- NAD+ + Prephenate → 3-(4-Hydroxyphenyl)pyruvate + CO2 + NADH in the cytosol. Prephenate dehydrogenase (EC 1.3.1.12), encoded by WP_065928516.1 or WP_065928517.1.
- H+ + Prephenate → CO2 + H2O + Phenylpyruvate in the cytosol. Prephenate dehydratase (EC 4.2.1.91), encoded by WP_056987210.1.

Genes: WP_054712133.1, WP_065901625.1, WP_056987311.1, WP_056987448.1, WP_056987598.1, WP_065928660.1, WP_065928518.1, WP_065928661.1, WP_065928664.1, WP_065901614.1, WP_083215461.1, WP_065928657.1, WP_054709552.1, WP_054712499.1, WP_056987244.1, WP_065928586.1, WP_083224384.1, WP_065928516.1, WP_065928517.1, WP_056987210.1, WP_065901626.1, WP_054709424.1, WP_054710620.1, WP_056987446.1, WP_065928656.1

Subsystem: Tyrosine, Tryptophan, and Phenylalanine Metabolism